Pantothenate/CoA biosynthesis in Mycoplasmoides genitalium G37 G-37

Genome GCF_000027325.1 (Mycoplasmota); 1 of 13 orthologous groups present.

- CoaE, Dephospho-CoA kinase (COG0237; EC 2.7.1.24): MG_RS01570 (WP_009885895.1, 198 aa)
Not found in this genome: PanB (COG0413), PanE (COG1893), PanD (COG0853), GadA (COG0076), PanC (COG0414), aPPS (COG1701), CoaA (COG1072), PanK (COG5146), PoK (COG1829), CoaBC (COG0452), CoaD (COG0669), CAB4 (COG1019)
